Urate degradation in Drosophila erecta

Class: Purine metabolism. Proteins placed by automatic annotation (unreviewed entries).

Sub-pathway: (S)-allantoin from urate
Step 1 of 3: factor independent urate hydroxylase (EC 1.7.3.3). Genes: Dere\GG10494 (Dere_GG10494, B3N6N5)
  urate + O2 + H2O = 5-hydroxyisourate + H2O2 [RHEA:21368]
